Organism: Arabidopsis thaliana
Source: MapMan bin assignment (PLAZA 5.0)

Scaffold component (3):
- AT1G43140 (Cullin family protein)
- CUL1 (cullin 1)
- CUL2 (cullin 2)

Target binding component (21):
- SK21 (SKP1-like 21)
- SK13
- SK9 (SKP1-like 9)
- SK10 (SKP1-like 10)
- SK14 (SKP1-like 14)
- SK3 (SKP1-like 3)
- SK20 (SKP1-like 20)
- SK6 (SKP1-like 6)
- SK5 (SKP1-like 5)
- SK4 (SKP1-like 4)
- SK8 (SKP1-like 8)
- MEO (E3 ubiquitin ligase SCF complex subunit SKP1/ASK1 family protein)
- SK16 (SKP1-like 16)
- SK11 (SKP1-like 11)
- SK15 (SKP1-like 15)
- SK18 (E3 ubiquitin ligase SCF complex subunit SKP1/ASK1 family protein)
- SK12 (SKP1-like 12)
- SKP1 (S phase kinase-associated protein 1)
- SK19 (SKP1-like 19)
- AT5G42190 (E3 ubiquitin ligase SCF complex subunit SKP1/ASK1 family protein)
- SK7 (SKP1-like 7)

UBQ-E2-recruiting component RBX1 (2):
AT3G42830 RBX1

F-BOX substrate adaptor activities (63):
- AT1G10780 (F-box/RNI-like superfamily protein)
- AT1G13570 (F-box/RNI-like superfamily protein)
- AT1G23770 (F-box family protein)
- AT1G23780 (F-box family protein)
- AT1G30200 (F-box family protein)
- AT1G33530 (F-box family protein)
- AT1G49360 (F-box family protein)
- AT1G51550 (Kelch repeat-containing F-box family protein)
- AT1G55590 (RNI-like superfamily protein)
- AT1G57790 (F-box family protein)
- AT1G67190 (F-box/RNI-like superfamily protein)
- AT1G70360 (F-box family protein)
- AT2G17020 (F-box/RNI-like superfamily protein)
- AT2G26850 (F-box family protein)
- AT2G32560 (F-box family protein)
- AT2G41170 (F-box family protein)
- AT2G44735 (uncharacterized protein)
- AT3G06240 (F-box family protein)
- AT3G16210 (F-box family protein)
- AT3G18720 (F-box family protein)
- AT3G23880 (F-box and associated interaction domains-containing protein)
- AT3G56470 (F-box family protein)
- AT4G00893 (F-box/kelch-repeat protein)
- AT4G10660 (CDC68-like protein)
- AT4G10695 (CDC68-like protein)
- AT4G12370 (F-box/kelch-repeat protein)
- AT4G12382 (F-box family protein)
- AT4G18380 (F-box family protein)
- AT4G30640 (RNI-like superfamily protein)
- AT5G01720 (RNI-like superfamily protein)
- AT5G15710 (Galactose oxidase/kelch repeat superfamily protein)
- AT5G27920 (F-box family protein)
- AT5G39250 (F-box family protein)
- AT5G45360 (F-box family protein)
- AT5G46170 (F-box family protein)
- AT5G49610 (F-box family protein)
- AT5G52880 (F-box family protein)
- AT5G63520 (F-box/LRR protein)
- AT5G67140 (F-box/RNI-like superfamily protein)
- AUF1 (F-box family protein)
- AUF2 (F-box family protein)
- EDL1 (EID1-like 1)
- EDL2 (EID1-like 2)
- EDL3 (EID1-like 3)
- FBL17 (RNI-like superfamily protein)
- FBP7 (F-box protein 7)
- FBS1 (F-box family protein)
- FBS2 (F-box family protein)
- FBS3 (F-box family protein)
- FBS4 (F-box family protein)
- FBW2 (F-BOX WITH WD-40 2)
- HWS (Galactose oxidase/kelch repeat superfamily protein)
- SKIP1 (SKP1 interacting partner 1)
- SKIP16 (SKP1/ASK-interacting protein 16)
- SKIP2 (SKP1/ASK1-interacting protein 2)
- SKIP4 (SKP1 interacting partner 4)
- SKIP5 (SKP1/ASK-interacting protein 5)
- SKP2A (F-box/RNI-like superfamily protein)
- SKP2B (RNI-like superfamily protein)
- UFO (F-box family protein)
- VFB1 (VIER F-box protein 1)
- VFB2 (VIER F-box protein 2)
- VFB3 (VIER F-box protein 3)

Adaptor exchange factor (1):
- CAND1 (cullin-associated and neddylation dissociated)

MapMan bin: Protein homeostasis > ubiquitin-proteasome system > ubiquitin-fold protein conjugation > Cullin-based ubiquitylation complexes > SKP1-CUL1-FBX (SCF) E3 ubiquitin ligase complexes
Identifier: 19.2.2.8.1
Parent bin: Protein homeostasis > ubiquitin-proteasome system > ubiquitin-fold protein conjugation > Cullin-based ubiquitylation complexes
Child terms with annotated genes: Protein homeostasis > ubiquitin-proteasome system > ubiquitin-fold protein conjugation > Cullin-based ubiquitylation complexes > SKP1-CUL1-FBX (SCF) E3 ubiquitin ligase complexes > scaffold component CUL1/CUL2 (3); Protein homeostasis > ubiquitin-proteasome system > ubiquitin-fold protein conjugation > Cullin-based ubiquitylation complexes > SKP1-CUL1-FBX (SCF) E3 ubiquitin ligase complexes > target protein binding component SKP1/ASK1 (21); Protein homeostasis > ubiquitin-proteasome system > ubiquitin-fold protein conjugation > Cullin-based ubiquitylation complexes > SKP1-CUL1-FBX (SCF) E3 ubiquitin ligase complexes > UBQ-E2-recruiting component RBX1 (2); Protein homeostasis > ubiquitin-proteasome system > ubiquitin-fold protein conjugation > Cullin-based ubiquitylation complexes > SKP1-CUL1-FBX (SCF) E3 ubiquitin ligase complexes > F-BOX substrate adaptor activities (63); Protein homeostasis > ubiquitin-proteasome system > ubiquitin-fold protein conjugation > Cullin-based ubiquitylation complexes > SKP1-CUL1-FBX (SCF) E3 ubiquitin ligase complexes > adaptor protein exchange factor (CAND1) (1)
